Porphyrin metabolism - Yersinia frederiksenii
KEGG pathway yfr00860
Organism: Yersinia frederiksenii (Prokaryotes > Bacteria > Enterobacteria > Yersinia)
Derived from the reference map by orthology, which does not show that the pathway is active here.
Class: Metabolism > Metabolism of cofactors and vitamins

## Heme biosynthesis, plants and bacteria, glutamate => heme (module M00121, complete in this genome)
1) L-Glutamate => L-Glutamyl-tRNA(Glu). tRNA(Glu) + L-Glutamate + ATP <=> L-Glutamyl-tRNA(Glu) + Diphosphate + AMP (R05578, EC 6.1.1.17). Catalysed by glutamyl-tRNA synthetase: gltX (AW19_380).
2) L-Glutamyl-tRNA(Glu) => (S)-4-Amino-5-oxopentanoate. L-Glutamyl-tRNA(Glu) + NADPH + H+ <=> (S)-4-Amino-5-oxopentanoate + tRNA(Glu) + NADP+ (R04109, EC 1.2.1.70). Catalysed by glutamyl-tRNA reductase: hemA (AW19_1007).
3) (S)-4-Amino-5-oxopentanoate => 5-Aminolevulinate. 5-Aminolevulinate <=> (S)-4-Amino-5-oxopentanoate (R02272, EC 5.4.3.8). Catalysed by glutamate-1-semialdehyde 2,1-aminomutase: hemL (AW19_4070).
4) 5-Aminolevulinate => Porphobilinogen. 2 5-Aminolevulinate <=> Porphobilinogen + 2 H2O (R00036, EC 4.2.1.24). Catalysed by porphobilinogen synthase: AW19_2941.
5) Porphobilinogen => Hydroxymethylbilane. 4 Porphobilinogen + H2O <=> Hydroxymethylbilane + 4 Ammonia (R00084, EC 2.5.1.61). Catalysed by hydroxymethylbilane synthase: hemC (AW19_3016).
6) Hydroxymethylbilane => Uroporphyrinogen III. Hydroxymethylbilane <=> Uroporphyrinogen III + H2O (R03165, EC 4.2.1.75). Catalysed by uroporphyrinogen-III synthase: AW19_3017.
7) Uroporphyrinogen III => Coproporphyrinogen III. Uroporphyrinogen III <=> Coproporphyrinogen III + 4 CO2 (R03197, EC 4.1.1.37). Catalysed by uroporphyrinogen decarboxylase: hemE (AW19_2899).
8) Coproporphyrinogen III => Protoporphyrinogen IX. Coproporphyrinogen III + Oxygen <=> Protoporphyrinogen IX + 2 CO2 + 2 H2O (R03220, EC 1.3.3.3). Catalysed by coproporphyrinogen III oxidase: hemF (AW19_349). Alternatively: Coproporphyrinogen III + 2 S-Adenosyl-L-methionine <=> Protoporphyrinogen IX + 2 CO2 + 2 L-Methionine + 2 5'-Deoxyadenosine (R06895, EC 1.3.98.3). Catalysed by oxygen-independent coproporphyrinogen III oxidase: hemN (AW19_3225).
9) Protoporphyrinogen IX => Protoporphyrin. Protoporphyrinogen IX + 3 Quinone <=> Protoporphyrin + 3 Hydroquinone (R09489, EC 1.3.5.3). Catalysed by menaquinone-dependent protoporphyrinogen oxidase: hemG (AW19_2932).
10) Protoporphyrin => Heme. Protoporphyrin + Fe2+ <=> Heme + 2 H+ (R00310, EC 4.98.1.1). Catalysed by protoporphyrin/coproporphyrin ferrochelatase: hemH (AW19_2054).

## Cobalamin biosynthesis, cobyrinate a,c-diamide => cobalamin (module M00122, complete in this genome)
1) Cob(II)yrinate a,c diamide => Adenosyl cobyrinate a,c diamide. 2 ATP + 2 Cob(II)yrinate a,c diamide + [Reduced NADPH---hemoprotein reductase] <=> 2 Triphosphate + 2 Adenosyl cobyrinate a,c diamide + [Oxidized NADPH---hemoprotein reductase] (R12184, EC 2.5.1.17). Catalysed by cob(I)alamin adenosyltransferase: cobO (AW19_1161).
2) Adenosyl cobyrinate a,c diamide => Adenosyl cobyrinate hexaamide. Adenosyl cobyrinate a,c diamide + 4 L-Glutamine + 4 ATP + 4 H2O <=> Adenosyl cobyrinate hexaamide + 4 L-Glutamate + 4 Orthophosphate + 4 ADP (R05225, EC 6.3.5.10). Catalysed by adenosylcobyric acid synthase: cobQ (AW19_741).
3) Adenosyl cobyrinate hexaamide => Adenosyl cobinamide. ATP + Adenosyl cobyrinate hexaamide + (R)-1-Aminopropan-2-ol <=> ADP + Orthophosphate + Adenosyl cobinamide (R07302, EC 6.3.1.10). Catalysed by adenosylcobinamide-phosphate synthase: cobD (AW19_726).
4) Adenosyl cobinamide => Adenosyl cobinamide phosphate. Adenosyl cobinamide + ATP <=> Adenosyl cobinamide phosphate + ADP (R05221, EC 2.7.1.156). Catalysed by adenosylcobinamide kinase / adenosylcobinamide-phosphate guanylyltransferase: cobU (AW19_742). Alternatively: Adenosyl cobinamide + GTP <=> Adenosyl cobinamide phosphate + GDP (R06558, EC 2.7.1.156). Catalysed by adenosylcobinamide kinase / adenosylcobinamide-phosphate guanylyltransferase: cobU.
Alternative to steps 3-4: Adenosyl cobyrinate hexaamide => Adenosyl cobinamide phosphate. Adenosyl cobyrinate hexaamide + D-1-Aminopropan-2-ol O-phosphate + ATP <=> Adenosyl cobinamide phosphate + ADP + Orthophosphate (R06529, EC 6.3.1.10). Catalysed by adenosylcobinamide-phosphate synthase: cobD.
5) Adenosyl cobinamide phosphate => Adenosine-GDP-cobinamide. Adenosyl cobinamide phosphate + GTP <=> Adenosine-GDP-cobinamide + Diphosphate (R05222, EC 2.7.7.62). Catalysed by adenosylcobinamide kinase / adenosylcobinamide-phosphate guanylyltransferase: cobU.
6) New starting compound: Dimethylbenzimidazole => N1-(5-Phospho-alpha-D-ribosyl)-5,6-dimethylbenzimidazole. Nicotinate D-ribonucleotide + Dimethylbenzimidazole <=> Nicotinate + N1-(5-Phospho-alpha-D-ribosyl)-5,6-dimethylbenzimidazole + H+ (R04148, EC 2.4.2.21). Catalysed by nicotinate-nucleotide--dimethylbenzimidazole phosphoribosyltransferase: cobT (AW19_745).
7) N1-(5-Phospho-alpha-D-ribosyl)-5,6-dimethylbenzimidazole => alpha-Ribazole. N1-(5-Phospho-alpha-D-ribosyl)-5,6-dimethylbenzimidazole + H2O <=> alpha-Ribazole + Orthophosphate (R04594, EC 3.1.3.73). Catalysed by alpha-ribazole phosphatase: cobC (AW19_744).
8) Adenosine-GDP-cobinamide + alpha-Ribazole => Cobamide coenzyme. Cobamide coenzyme + GMP <=> Adenosine-GDP-cobinamide + alpha-Ribazole (R05223, EC 2.7.8.26). Catalysed by adenosylcobinamide-GDP ribazoletransferase: cobS (AW19_743).

## Siroheme biosynthesis, glutamyl-tRNA => siroheme (module M00846, complete in this genome)
1) L-Glutamyl-tRNA(Glu) => (S)-4-Amino-5-oxopentanoate. Reaction R04109 (hemA), as in step 2 of module M00121.
2) (S)-4-Amino-5-oxopentanoate => 5-Aminolevulinate. Reaction R02272 (hemL), as in step 3 of module M00121.
3) 5-Aminolevulinate => Porphobilinogen. Reaction R00036 (AW19_2941), as in step 4 of module M00121.
4) Porphobilinogen => Hydroxymethylbilane. Reaction R00084 (hemC), as in step 5 of module M00121.
5) Hydroxymethylbilane => Uroporphyrinogen III. Reaction R03165 (AW19_3017), as in step 6 of module M00121.
6) Uroporphyrinogen III => Precorrin 2. 2 S-Adenosyl-L-methionine + Uroporphyrinogen III <=> 2 S-Adenosyl-L-homocysteine + Precorrin 2 (R03194, EC 2.1.1.107). Catalysed by uroporphyrin-III C-methyltransferase / precorrin-2 dehydrogenase / sirohydrochlorin ferrochelatase: cysG (AW19_3491), cobA (AW19_4095); uroporphyrin-III C-methyltransferase: cobA (AW19_701); uroporphyrin-III C-methyltransferase: AW19_3018.
7) Precorrin 2 => Sirohydrochlorin. Precorrin 2 + NAD+ <=> Sirohydrochlorin + NADH + H+ (R03947, EC 1.3.1.76). Catalysed by uroporphyrin-III C-methyltransferase / precorrin-2 dehydrogenase / sirohydrochlorin ferrochelatase: cysG, cobA.
8) Sirohydrochlorin => Siroheme. Siroheme + 2 H+ <=> Fe2+ + Sirohydrochlorin (R02864, EC 4.99.1.4). Catalysed by uroporphyrin-III C-methyltransferase / precorrin-2 dehydrogenase / sirohydrochlorin ferrochelatase: cysG, cobA.

## Cobalamin biosynthesis, anaerobic, uroporphyrinogen III => sirohydrochlorin => cobyrinate a,c-diamide (module M00924, partly present)
1) Uroporphyrinogen III => Precorrin 2. Reaction R03194 (cysG, cobA, AW19_3018), as in step 6 of module M00846.
2) Precorrin 2 => Sirohydrochlorin. Reaction R03947 (cysG, cobA), as in step 7 of module M00846.
3) Sirohydrochlorin => Cobalt-sirohydrochlorin. Sirohydrochlorin + Cobalt ion <=> Cobalt-sirohydrochlorin + 2 H+ (R05807, EC 4.99.1.3). Catalysed by sirohydrochlorin cobaltochelatase: cbiK (AW19_735).
4) Cobalt-sirohydrochlorin => Cobalt-factor III. Cobalt-sirohydrochlorin + S-Adenosyl-L-methionine <=> Cobalt-factor III + S-Adenosyl-L-homocysteine (R05808, EC 2.1.1.151). Catalysed by precorrin-2/cobalt-factor-2 C20-methyltransferase: cobI (AW19_736).
5) Cobalt-factor III => Cobalt-precorrin 4. S-Adenosyl-L-methionine + Cobalt-factor III + Reduced acceptor <=> S-Adenosyl-L-homocysteine + Cobalt-precorrin 4 + Acceptor (R11580, EC 2.1.1.272). Catalysed by precorrin-3B C17-methyltransferase / cobalt-factor III methyltransferase: cbiH (AW19_733).
6) Cobalt-precorrin 4 => Cobalt-precorrin 5A. Cobalt-precorrin 4 + S-Adenosyl-L-methionine <=> Cobalt-precorrin 5A + S-Adenosyl-L-homocysteine (R05810, EC 2.1.1.271). Catalysed by precorrin-4/cobalt-precorrin-4 C11-methyltransferase: cobM (AW19_731).
7) Cobalt-precorrin 5A => Cobalt-precorrin 5B. Cobalt-precorrin 5A + H2O <=> Cobalt-precorrin 5B + Acetaldehyde (R07772, EC 3.7.1.12). Catalysed by cobalt-precorrin 5A hydrolase: AW19_732.
8) Cobalt-precorrin 5B => Cobalt-precorrin 6. Cobalt-precorrin 5B + S-Adenosyl-L-methionine <=> Cobalt-precorrin 6 + S-Adenosyl-L-homocysteine (R07773, EC 2.1.1.195). Catalysed by cobalt-precorrin-5B (C1)-methyltransferase: cbiD (AW19_728).
9) Cobalt-precorrin 6 => Cobalt-dihydro-precorrin 6. Cobalt-precorrin 6 + NADH + H+ <=> Cobalt-dihydro-precorrin 6 + NAD+ (R05812, EC 1.3.1.106). Catalysed by precorrin-6A/cobalt-precorrin-6A reductase: cobK (AW19_734).
10) Cobalt-dihydro-precorrin 6 => Cobalt-precorrin 7. Cobalt-dihydro-precorrin 6 + S-Adenosyl-L-methionine <=> Cobalt-precorrin 7 + S-Adenosyl-L-homocysteine + CO2 (R07774, EC 2.1.1.196). Catalysed by cobalt-precorrin-6B (C15)-methyltransferase: cbiT (AW19_730).
11) Cobalt-precorrin 7 => Cobalt-precorrin 8. Cobalt-precorrin 7 + S-Adenosyl-L-methionine <=> Cobalt-precorrin 8 + S-Adenosyl-L-homocysteine (R07775, EC 2.1.1.289). Catalysed by cobalt-precorrin-7 (C5)-methyltransferase: cbiE (AW19_729).
12) Cobalt-precorrin 8 <=> Cobyrinate (R05814, EC 5.4.99.60). Catalysed by precorrin-8X/cobalt-precorrin-8 methylmutase: cbiC (AW19_727).
13) Cobyrinate => Cob(II)yrinate a,c diamide. Cobyrinate + 2 L-Glutamine + 2 ATP + 2 H2O <=> Cob(II)yrinate a,c diamide + 2 L-Glutamate + 2 ADP + 2 Orthophosphate (R05815, EC 6.3.5.11). Catalysed by cobyrinic acid a,c-diamide synthase: cobB (AW19_725).

## Cobalamin biosynthesis, aerobic, uroporphyrinogen III => precorrin 2 => cobyrinate a,c-diamide (module M00925, partly present)
1) Uroporphyrinogen III => Precorrin 2. Reaction R03194 (cysG, cobA, AW19_3018), as in step 6 of module M00846.
2) Precorrin 2 => Precorrin 3A. S-Adenosyl-L-methionine + Precorrin 2 <=> S-Adenosyl-L-homocysteine + Precorrin 3A + H+ (R03948, EC 2.1.1.130). Catalysed by precorrin-2/cobalt-factor-2 C20-methyltransferase: cobI.
3) Precorrin 3A => Precorrin 3B. Reaction R05217. No gene is listed for this step.
4) Precorrin 3B => Precorrin 4. S-Adenosyl-L-methionine + Precorrin 3B <=> S-Adenosyl-L-homocysteine + Precorrin 4 (R05180, EC 2.1.1.131). Catalysed by precorrin-3B C17-methyltransferase / cobalt-factor III methyltransferase: cbiH.
5) Precorrin 4 => Precorrin 5. S-Adenosyl-L-methionine + Precorrin 4 <=> S-Adenosyl-L-homocysteine + Precorrin 5 (R05181, EC 2.1.1.133). Catalysed by precorrin-4/cobalt-precorrin-4 C11-methyltransferase: cobM.
6) Precorrin 5 => Precorrin 6X. Reaction R05219. No gene is listed for this step.
7) Precorrin 6X => Precorrin 6Y. Precorrin 6Y + NADP+ <=> Precorrin 6X + NADPH + H+ (R05150, EC 1.3.1.54). Catalysed by precorrin-6A/cobalt-precorrin-6A reductase: cobK.
8) Precorrin 6Y => Precorrin 8X. Reaction R05149. No gene is listed for this step.
9) Precorrin 8X <=> Hydrogenobyrinate (R05177, EC 5.4.99.61). Catalysed by precorrin-8X/cobalt-precorrin-8 methylmutase: cbiC.
10) Hydrogenobyrinate => Hydrogenobyrinate a,c diamide. Hydrogenobyrinate + 2 L-Glutamine + 2 ATP + 2 H2O <=> Hydrogenobyrinate a,c diamide + 2 Orthophosphate + 2 L-Glutamate + 2 ADP (R05224, EC 6.3.5.9). Catalysed by cobyrinic acid a,c-diamide synthase: cobB.
11) Hydrogenobyrinate a,c diamide => Cob(II)yrinate a,c diamide. Reaction R05227. No gene is listed for this step.

## Further reactions
Coproporphyrin III => Fe-coproporphyrin III. Fe-coproporphyrin III + 2 H+ <=> Coproporphyrin III + Fe2+ (R11329, EC 4.99.1.9). Catalysed by protoporphyrin/coproporphyrin ferrochelatase: hemH.
Cob(I)yrinate a,c diamide => Adenosyl cobyrinate a,c diamide. Cob(I)yrinate a,c diamide + ATP <=> Adenosyl cobyrinate a,c diamide + Triphosphate (R05220, EC 2.5.1.17). Catalysed by cob(I)alamin adenosyltransferase: cobO.
Uroporphyrinogen I => Coproporphyrinogen I. Uroporphyrinogen I <=> Coproporphyrinogen I + 4 CO2 (R04972, EC 4.1.1.37). Catalysed by uroporphyrinogen decarboxylase: hemE.
Fe2+ => Fe3+. Oxygen + 4 Fe2+ + 4 H+ <=> 4 Fe3+ + 2 H2O (R00078, EC 1.16.3.1). Catalysed by bacterioferritin: bfr (AW19_3534).
Heme => Heme O. Heme + H2O + trans,trans-Farnesyl diphosphate <=> Heme O + Diphosphate (R07411, EC 2.5.1.141). Catalysed by heme o synthase: cyoE (AW19_2110).
Cob(I)alamin => Cobamide coenzyme. ATP + Cob(I)alamin <=> Triphosphate + Cobamide coenzyme (R01492, EC 2.5.1.17). Catalysed by cob(I)alamin adenosyltransferase: cobO.
L-Threonine => L-Threonine O-3-phosphate. L-Threonine + ATP <=> L-Threonine O-3-phosphate + ADP (R06531, EC 2.7.1.177). Catalysed by L-threonine kinase: AW19_699.
L-Threonine O-3-phosphate => D-1-Aminopropan-2-ol O-phosphate. L-Threonine O-3-phosphate <=> D-1-Aminopropan-2-ol O-phosphate + CO2 (R06530, EC 4.1.1.81). Catalysed by threonine-phosphate decarboxylase: AW19_700.
Cobinamide => Adenosyl cobinamide. ATP + Cobinamide <=> Triphosphate + Adenosyl cobinamide (R07268, EC 2.5.1.17). Catalysed by cob(I)alamin adenosyltransferase: cobO.

## Modules complete in this genome
Heme biosynthesis, plants and bacteria, glutamate => heme (M00121)
Cobalamin biosynthesis, cobyrinate a,c-diamide => cobalamin (M00122)
Siroheme biosynthesis, glutamyl-tRNA => siroheme (M00846)
